Organism: Luminiphilus syltensis NOR5-1B. Proteins placed by automatic annotation (unreviewed entries).

Member: UDP-glucose 4-epimerase (EC 5.1.3.2). Genes: galE (NOR51B_550, B8KV25)
  UDP-alpha-D-glucose = UDP-alpha-D-galactose [RHEA:22168]

Pathway: galactose metabolism (carbohydrate metabolism) in Luminiphilus syltensis NOR5-1B.
